Organism: Ostreococcus lucimarinus
Source: MapMan bin assignment (Mercator4 X4, Ensembl Plants 39)

Genes assigned to this bin (1):
- OSTLU_29150 (predicted protein)

MapMan bin: Amino acid metabolism > biosynthesis > pyruvate family > pyruvate-derived amino acids > leucine > 2-isopropylmalate synthase
Identifier: 4.1.3.2.5.1
Parent bin: Amino acid metabolism > biosynthesis > pyruvate family > pyruvate-derived amino acids > leucine
